A KEGG organism pathway
Organism: Azospirillum humicireducens (Prokaryotes > Bacteria > Alphaproteobacteria > Azospirillum)
The steps and any description are KEGG's general ones. This genome's genes are matched to them by orthology.

## Reaction sequence 1
Step 1: Pyruvate + Thiamin diphosphate => 2-(alpha-Hydroxyethyl)thiamine diphosphate. Pyruvate + Thiamin diphosphate <=> 2-(alpha-Hydroxyethyl)thiamine diphosphate + CO2 (R00014, EC 1.2.4.1). Catalysed by pyruvate dehydrogenase E1 component subunit alpha: pdhA (A6A40_05285); pyruvate dehydrogenase E1 component subunit beta: A6A40_05280; pyruvate dehydrogenase E1 component: A6A40_19820.
Step 2: 2-(alpha-Hydroxyethyl)thiamine diphosphate + Enzyme N6-(lipoyl)lysine <=> [Dihydrolipoyllysine-residue acetyltransferase] S-acetyldihydrolipoyllysine + Thiamin diphosphate (R03270, EC 1.2.4.1). Catalysed by pyruvate dehydrogenase E1 component subunit alpha: pdhA; pyruvate dehydrogenase E1 component subunit beta: A6A40_05280; pyruvate dehydrogenase E1 component: A6A40_19820.
Step 3: [Dihydrolipoyllysine-residue acetyltransferase] S-acetyldihydrolipoyllysine <=> Acetyl-CoA + Enzyme N6-(dihydrolipoyl)lysine. Acetyl-CoA + Enzyme N6-(dihydrolipoyl)lysine <=> CoA + [Dihydrolipoyllysine-residue acetyltransferase] S-acetyldihydrolipoyllysine (R02569, EC 2.3.1.12). Catalysed by pyruvate dehydrogenase E2 component (dihydrolipoyllysine-residue acetyltransferase): A6A40_03040, A6A40_05275.
* Alternative to steps 1-3: Pyruvate => Acetyl-CoA. Pyruvate + CoA + NAD+ <=> Acetyl-CoA + CO2 + NADH + H+ (R00209, EC 1.2.1.104). Catalysed by pyruvate dehydrogenase E1 component subunit alpha: pdhA; pyruvate dehydrogenase E1 component subunit beta: A6A40_05280; pyruvate dehydrogenase E1 component: A6A40_19820; dihydrolipoyl dehydrogenase: A6A40_10385; pyruvate dehydrogenase E2 component (dihydrolipoyllysine-residue acetyltransferase): A6A40_03040, A6A40_05275. Alternatively: 2 Reduced ferredoxin + Acetyl-CoA + CO2 + 2 H+ <=> 2 Oxidized ferredoxin + Pyruvate + CoA (R01196, EC 1.2.7.1). Catalysed by pyruvate-ferredoxin/flavodoxin oxidoreductase: nifJ (A6A40_30340). Alternatively: Pyruvate + CoA + Oxidized flavodoxin <=> Acetyl-CoA + CO2 + Reduced flavodoxin (R10866, EC 1.2.8.1). Catalysed by pyruvate-ferredoxin/flavodoxin oxidoreductase: nifJ.
Step 4: Enzyme N6-(dihydrolipoyl)lysine <=> Enzyme N6-(lipoyl)lysine. Enzyme N6-(dihydrolipoyl)lysine + NAD+ <=> Enzyme N6-(lipoyl)lysine + NADH + H+ (R07618, EC 1.8.1.4). Catalysed by dihydrolipoyl dehydrogenase: A6A40_10385.

## Reaction sequence 2
Step 1: Acetyl-CoA <=> Acetyl phosphate. Acetyl-CoA + Orthophosphate <=> CoA + Acetyl phosphate (R00230, EC 2.3.1.8). Catalysed by phosphate acetyltransferase: A6A40_02530.
Step 2: Acetyl phosphate <=> Acetate. ATP + Acetate <=> ADP + Acetyl phosphate (R00315, EC 2.7.2.1). Catalysed by acetate kinase: A6A40_02535.

## Reaction sequence 3
Step 1: Phosphoenolpyruvate + CO2 => Oxaloacetate. Orthophosphate + Oxaloacetate <=> H2O + Phosphoenolpyruvate + CO2 (R00345, EC 4.1.1.31). Catalysed by phosphoenolpyruvate carboxylase: A6A40_13150.
Step 2: Oxaloacetate <=> (S)-Malate. (S)-Malate + NAD+ <=> Oxaloacetate + NADH + H+ (R00342, EC 1.1.1.37). Catalysed by malate dehydrogenase: mdh (A6A40_00810).

## Reaction sequence 4
Step 1: (S)-Malate <=> Pyruvate + CO2. (S)-Malate + NADP+ <=> Pyruvate + CO2 + NADPH + H+ (R00216, EC 1.1.1.40). Catalysed by malate dehydrogenase (oxaloacetate-decarboxylating)(NADP+): A6A40_12075, A6A40_20255, A6A40_30040.
Step 2: Pyruvate <=> Phosphoenolpyruvate. ATP + Pyruvate + Orthophosphate <=> AMP + Phosphoenolpyruvate + Diphosphate (R00206, EC 2.7.9.1). Catalysed by pyruvate, orthophosphate dikinase: A6A40_00705, A6A40_21685.

## Further reactions
* Phosphoenolpyruvate => Pyruvate. ATP + Pyruvate <=> ADP + Phosphoenolpyruvate (R00200, EC 2.7.1.40). Catalysed by pyruvate kinase: pyk (A6A40_20710), pyk (A6A40_21700), pyk (A6A40_22285), pyk (A6A40_26010).
* Acetyl phosphate => Acetate. Acetyl phosphate + H2O <=> Acetate + Orthophosphate (R00317, EC 3.6.1.7). Catalysed by acylphosphatase: A6A40_01215.
* Acetyl-CoA + Formate <=> Pyruvate. Acetyl-CoA + Formate <=> CoA + Pyruvate (R00212, EC 2.3.1.54). Catalysed by formate C-acetyltransferase: A6A40_30305.
* Acetate <=> Acetyl adenylate. ATP + Acetate <=> Diphosphate + Acetyl adenylate (R00316, EC 6.2.1.1). Catalysed by acetyl-CoA synthetase: acs (A6A40_10025), A6A40_20225, A6A40_22105.
* Acetyl adenylate <=> Acetyl-CoA. Acetyl adenylate + CoA <=> AMP + Acetyl-CoA (R00236, EC 6.2.1.1). Catalysed by acetyl-CoA synthetase: acs, A6A40_20225, A6A40_22105.
* Acetyl-CoA => Acetoacetyl-CoA. 2 Acetyl-CoA <=> CoA + Acetoacetyl-CoA (R00238, EC 2.3.1.9). Catalysed by acetyl-CoA C-acetyltransferase: A6A40_09390, A6A40_19735, A6A40_28965, A6A40_29475.
* Acetyl-CoA => (R)-2-Hydroxybutane-1,2,4-tricarboxylate. Acetyl-CoA + H2O + 2-Oxoglutarate <=> (R)-2-Hydroxybutane-1,2,4-tricarboxylate + CoA (R00271, EC 2.3.3.14). Catalysed by homocitrate synthase NifV: nifV (A6A40_02225).
* Acetyl-CoA => (S)-Malate. (S)-Malate + CoA <=> Acetyl-CoA + H2O + Glyoxylate (R00472, EC 2.3.3.9). Catalysed by malate synthase: A6A40_00940, A6A40_30145.
* Acetate <=> Acetyl-CoA. Succinyl-CoA + Acetate <=> Acetyl-CoA + Succinate (R10343, EC 2.8.3.18). Catalysed by succinyl-CoA:acetate CoA-transferase: A6A40_26915.
* Acetyl-CoA => Malonyl-CoA. ATP + Acetyl-CoA + HCO3- <=> ADP + Orthophosphate + Malonyl-CoA (R00742, EC 6.4.1.2). Catalysed by acetyl-CoA carboxylase, biotin carboxylase subunit: accC (A6A40_04085), A6A40_22925; acetyl-CoA carboxylase carboxyl transferase subunit alpha: A6A40_10485; acetyl-CoA carboxylase carboxyl transferase subunit beta: A6A40_11710; acetyl-CoA carboxylase biotin carboxyl carrier protein: accB (A6A40_04080), A6A40_22930.
* Acetyl-CoA => alpha-Isopropylmalate. alpha-Isopropylmalate + CoA <=> Acetyl-CoA + 3-Methyl-2-oxobutanoic acid + H2O (R01213, EC 2.3.3.13). Catalysed by 2-isopropylmalate synthase: leuA (A6A40_08950), A6A40_09900.
* (R)-Lactate => Pyruvate. (R)-Lactate + 2 Ferricytochrome c <=> Pyruvate + 2 Ferrocytochrome c + 2 H+ (R00197, EC 1.1.2.4). Catalysed by D-lactate dehydrogenase (cytochrome): A6A40_03060.
* (R)-Lactate => Pyruvate. (R)-Lactate + Acceptor <=> Pyruvate + Reduced acceptor (R00297, EC 1.1.99.6). Catalysed by D-lactate dehydrogenase: A6A40_13670.
* Phosphoenolpyruvate => Pyruvate. Nucleoside triphosphate + Pyruvate <=> NDP + Phosphoenolpyruvate (R02320, EC 2.7.1.40). Catalysed by pyruvate kinase: pyk.
* Oxaloacetate <=> Phosphoenolpyruvate. GTP + Oxaloacetate <=> GDP + Phosphoenolpyruvate + CO2 (R00431, EC 4.1.1.32). Catalysed by phosphoenolpyruvate carboxykinase (GTP): A6A40_11895.
* Oxaloacetate <=> Phosphoenolpyruvate. ITP + Oxaloacetate <=> IDP + Phosphoenolpyruvate + CO2 (R00726, EC 4.1.1.32). Catalysed by phosphoenolpyruvate carboxykinase (GTP): A6A40_11895.
* Oxaloacetate => Pyruvate. Oxaloacetate + 2 Sodium cation <=> Pyruvate + CO2 + 2 Sodium cation (R12212, EC 7.2.4.2). Catalysed by carboxybiotin decarboxylase: madB (A6A40_23045).
* (S)-Malate <=> Fumarate. (S)-Malate <=> Fumarate + H2O (R01082, EC 4.2.1.2). Catalysed by fumarate hydratase, class I: A6A40_19805; fumarate hydratase, class II: fumC (A6A40_06105).
* (S)-Lactate <=> Pyruvate. (S)-Lactate + NAD+ <=> Pyruvate + NADH + H+ (R00703, EC 1.1.1.27). Catalysed by L-lactate dehydrogenase: A6A40_11610.
* Acetaldehyde <=> Acetyl-CoA. Acetaldehyde + CoA + NAD+ <=> Acetyl-CoA + NADH + H+ (R00228, EC 1.2.1.10). Catalysed by acetaldehyde dehydrogenase / alcohol dehydrogenase: A6A40_21860.
* Acetaldehyde <=> Acetate. Acetaldehyde + NAD+ + H2O <=> Acetate + NADH + H+ (R00710, EC 1.2.1.3). Catalysed by aldehyde dehydrogenase (NAD+): A6A40_18605, A6A40_22765; alcohol / (R,R)-butanediol / aldehyde dehydrogenase: A6A40_21240.
* Acetaldehyde <=> Acetate. Acetaldehyde + NADP+ + H2O <=> Acetate + NADPH + H+ (R00711, EC 1.2.1.-). Catalysed by aldehyde dehydrogenase: A6A40_26885.
* Ethanol <=> Acetaldehyde. Ethanol + NAD+ <=> Acetaldehyde + NADH + H+ (R00754, EC 1.1.1.1). Catalysed by alcohol dehydrogenase: A6A40_27790; S-(hydroxymethyl)glutathione dehydrogenase / alcohol dehydrogenase: A6A40_29395; acetaldehyde dehydrogenase / alcohol dehydrogenase: A6A40_21860; alcohol / (R,R)-butanediol / aldehyde dehydrogenase: A6A40_21240.
* (R)-S-Lactoylglutathione => (R)-Lactate. (R)-S-Lactoylglutathione + H2O <=> Glutathione + (R)-Lactate (R01736, EC 3.1.2.6). Catalysed by hydroxyacylglutathione hydrolase: gloB (A6A40_13540), A6A40_30120.
* (R)-Lactaldehyde <=> Methylglyoxal. (R)-Lactaldehyde + NAD+ <=> Methylglyoxal + NADH + H+ (R02527, EC 1.1.1.79). Catalysed by glyoxylate/hydroxypyruvate reductase: A6A40_00365, A6A40_18595.
* (R)-S-Lactoylglutathione <=> Methylglyoxal. (R)-S-Lactoylglutathione <=> Glutathione + Methylglyoxal (R02530, EC 4.4.1.5). Catalysed by lactoylglutathione lyase: gloA (A6A40_04595), A6A40_28690.
* Ethanol <=> Acetaldehyde. Ethanol + 2 Ferricytochrome c <=> 2 Ferrocytochrome c + Acetaldehyde + 2 H+ (R05198, EC 1.1.2.8). Catalysed by alcohol dehydrogenase (cytochrome c): A6A40_15105, A6A40_16860.

## Other genes on the map
* A6A40_14895: L-lactate dehydrogenase [K29125; EC 1.1.5.15]

## Compounds on the reference map, across all species
Pyruvate; Acetyl-CoA; Acetate; Oxaloacetate; Succinate; Formate; Thiamin diphosphate; Phosphoenolpyruvate; Malonyl-CoA; Acetaldehyde; Fumarate; (S)-Malate; (S)-Lactate; Acetyl phosphate; (R)-Lactate; Acetoacetyl-CoA; (S)-Lactaldehyde; Ethanol; Methylglyoxal; (R)-Lactaldehyde; (R)-2-Hydroxybutane-1,2,4-tricarboxylate; (R)-2-Ethylmalate; alpha-Isopropylmalate; Acetylenedicarboxylate; (R)-S-Lactoylglutathione; 2-Hydroxyethylenedicarboxylate; 2-(alpha-Hydroxyethyl)thiamine diphosphate; Acetyl adenylate; 2-Propylmalate; Enzyme N6-(lipoyl)lysine; Enzyme N6-(dihydrolipoyl)lysine; [Dihydrolipoyllysine-residue acetyltransferase] S-acetyldihydrolipoyllysine

This pathway is Pyruvate metabolism - Azospirillum humicireducens.
KEGG pathway ahu00620
Class: Metabolism > Carbohydrate metabolism

## Modules complete in this genome
* Phosphate acetyltransferase-acetate kinase pathway, acetyl-CoA => acetate (M00579)
* CAM (Crassulacean acid metabolism), dark (M00168)
* Pyruvate oxidation, pyruvate => acetyl-CoA (M00307)
* CAM (Crassulacean acid metabolism), light (M00169)

## Related pathways
* Glycolysis / Gluconeogenesis; Citrate cycle (TCA cycle); Fatty acid biosynthesis; Alanine, aspartate and glutamate metabolism; Glycine, serine and threonine metabolism; Valine, leucine and isoleucine biosynthesis; Lysine biosynthesis; Glyoxylate and dicarboxylate metabolism; Propanoate metabolism; Butanoate metabolism; Nicotinate and nicotinamide metabolism
